Predicted complex TJP1-ZNF598
Organism: Homo sapiens
Complex Portal accession: CPX-14440

Components:
1. TJP1 (Tight junction protein 1, UniProt Q07157)
2. ZNF598 (E3 ubiquitin-protein ligase ZNF598, UniProt Q86UK7)

hu.MAP: huMAP3_01052.1
Evidence: machine learning method evidence used in automatic assertion (ECO:0008004)